Organism: Aquabacterium soli. Proteins placed by automatic annotation (unreviewed entries).

Sub-pathway: thiamine diphosphate from thiamine phosphate
Step 1 of 1: thiamine-phosphate kinase (EC 2.7.4.16). Genes: thiL (EIP75_17575, A0A426V8B8)
  thiamine phosphate + ATP = thiamine diphosphate + ADP [RHEA:15913]

Not placed at a step:
Member: phosphomethylpyrimidine synthase (EC 4.1.99.17). Genes: thiC (EIP75_01275, A0A426VH64)
  5-amino-1-(5-phospho-beta-D-ribosyl)imidazole + S-adenosyl-L-methionine = 4-amino-2-methyl-5-(phosphooxymethyl)pyrimidine + CO + 5'-deoxyadenosine + formate + L-methionine + 3 H(+) [RHEA:24840]
Member: thiazole synthase (EC 2.8.1.10). Genes: thiG (EIP75_01260, A0A3R8SCA5)
  [ThiS sulfur-carrier protein]-C-terminal-Gly-aminoethanethioate + 2-iminoacetate + 1-deoxy-D-xylulose 5-phosphate = [ThiS sulfur-carrier protein]-C-terminal Gly-Gly + 2-[(2R,5Z)-2-carboxy-4-methylthiazol-5(2H)-ylidene]ethyl phosphate + 2 H2O + H(+) [RHEA:26297]
Other members. Genes: EIP75_06780 (A0A426VEH9), EIP75_01255 (A0A426VH78)

Pathway: thiamine diphosphate biosynthesis (cofactor biosynthesis) in Aquabacterium soli.
